L-methionine biosynthesis via salvage pathway in Spiroplasma kunkelii CR2-3x

Class: Amino-acid biosynthesis. Proteins placed by automatic annotation (unreviewed entries).

Other members. Genes: pfs (SKUN_001117, A0A0K2JHU3)
